# Benzoate degradation - Acinetobacter shaoyimingii
KEGG pathway asha00362
Organism: Acinetobacter shaoyimingii (Prokaryotes > Bacteria > other Gammaproteobacteria > Acinetobacter)
Projected from a reference pathway through KEGG orthologs, so not all of it need apply to this organism.
Class: Metabolism > Xenobiotics biodegradation and metabolism

[Benzoate degradation, cyclohexanecarboxylic acid =>pimeloyl-CoA (module M00540, partly present)]
1) Cyclohexane-1-carboxylate => Cyclohexane-1-carbonyl-CoA. Cyclohexane-1-carboxylate + CoA + ATP <=> Cyclohexane-1-carbonyl-CoA + AMP + Diphosphate (R05620, EC 6.2.1.-). Catalysed by cyclohexanecarboxylate-CoA ligase: aliA (G8E00_07730).
2) Cyclohexane-1-carbonyl-CoA => Cyclohex-1-ene-1-carbonyl-CoA. Cyclohexane-1-carbonyl-CoA + Acceptor <=> Cyclohex-1-ene-1-carbonyl-CoA + Reduced acceptor (R05619, EC 1.3.-.-). Catalysed by cyclohexanecarboxyl-CoA dehydrogenase: aliB (G8E00_07725).
3) Cyclohex-1-ene-1-carbonyl-CoA => 2-Hydroxycyclohexane-1-carbonyl-CoA. Reaction R05600. No gene is listed for this step.
4) 2-Hydroxycyclohexane-1-carbonyl-CoA => 2-Oxocyclohexane-1-carbonyl-CoA. 2-Hydroxycyclohexane-1-carbonyl-CoA + NAD+ <=> 2-Oxocyclohexane-1-carbonyl-CoA + NADH + H+ (R05582, EC 1.1.1.-). Catalysed by 2-hydroxycyclohexanecarboxyl-CoA dehydrogenase: badH (G8E00_07715).
5) 2-Oxocyclohexane-1-carbonyl-CoA => Pimeloyl-CoA. 2-Oxocyclohexane-1-carbonyl-CoA + H2O <=> Pimeloyl-CoA (R05592, EC 3.1.2.-). Catalysed by 2-ketocyclohexanecarboxyl-CoA hydrolase: badI (G8E00_07720).

[Further reactions]
  Cyclohexane-1-carboxylate => trans-4-Hydroxycyclohexanecarboxylate. Cyclohexane-1-carboxylate + 2 Reduced ferredoxin + Oxygen + 2 H+ <=> trans-4-Hydroxycyclohexanecarboxylate + 2 Oxidized ferredoxin + H2O (R13327, EC 1.14.15.40). Catalysed by 3-phenylpropionate/trans-cinnamate dioxygenase ferredoxin reductase component: G8E00_02300; ferredoxin, 2Fe-2S: fdx (G8E00_08530).
  2-Hydroxymuconate semialdehyde => 2-Hydroxy-2,4-pentadienoate. 2-Hydroxy-2,4-pentadienoate + Formate <=> 2-Hydroxymuconate semialdehyde + H2O (R02604, EC 3.7.1.9). Catalysed by 2-hydroxymuconate-semialdehyde hydrolase: G8E00_02265.
  2-Hydroxy-2,4-pentadienoate => 4-Hydroxy-2-oxopentanoate. 2-Hydroxy-2,4-pentadienoate + H2O <=> 4-Hydroxy-2-oxopentanoate (R02601, EC 4.2.1.80). Catalysed by 2-keto-4-pentenoate hydratase: G8E00_02245.
  4-Hydroxy-2-oxopentanoate => Acetaldehyde + Pyruvate. Acetaldehyde + Pyruvate <=> 4-Hydroxy-2-oxopentanoate (R00750, EC 4.1.3.39). Catalysed by 4-hydroxy-2-oxovalerate/4-hydroxy-2-oxohexanoate aldolase: dmpG (G8E00_02255).
  Acetaldehyde <=> Acetyl-CoA. Acetaldehyde + CoA + NAD+ <=> Acetyl-CoA + NADH + H+ (R00228, EC 1.2.1.10). Catalysed by acetaldehyde/propanal dehydrogenase: G8E00_02250.
  Benzene-1,2,4-triol => 3-Hydroxy-cis,cis-muconate. Benzene-1,2,4-triol + Oxygen <=> 3-Hydroxy-cis,cis-muconate (R04061, EC 1.13.11.37). Catalysed by hydroxyquinol 1,2-dioxygenase: G8E00_11110.
  2-Maleylacetate => 3-Oxoadipate. 3-Oxoadipate + NAD+ <=> 2-Maleylacetate + NADH + H+ (R02988, EC 1.3.1.32). Catalysed by maleylacetate reductase: G8E00_11085.
  3-Oxoadipate => 3-Oxoadipyl-CoA. Succinyl-CoA + 3-Oxoadipate <=> Succinate + 3-Oxoadipyl-CoA (R02990, EC 2.8.3.6). Catalysed by 3-oxoadipate CoA-transferase, alpha subunit: G8E00_11105; 3-oxoadipate CoA-transferase, beta subunit: G8E00_11100.
  3-Oxoadipyl-CoA => Succinyl-CoA + Acetyl-CoA. Succinyl-CoA + Acetyl-CoA <=> CoA + 3-Oxoadipyl-CoA (R00829, EC 2.3.1.16, 2.3.1.174). Catalysed by acetyl-CoA acyltransferase: fadA (G8E00_14585); 3-oxoadipyl-CoA thiolase: pcaF (G8E00_11095).
  2-Maleylacetate => 3-Oxoadipate. 3-Oxoadipate + NADP+ <=> 2-Maleylacetate + NADPH + H+ (R02989, EC 1.3.1.32). Catalysed by maleylacetate reductase: G8E00_11085.
  2-Carboxy-2,5-dihydro-5-oxofuran-2-acetate <=> 2-Oxo-2,3-dihydrofuran-5-acetate. 2-Carboxy-2,5-dihydro-5-oxofuran-2-acetate <=> 2-Oxo-2,3-dihydrofuran-5-acetate + CO2 (R03470, EC 4.1.1.44). Catalysed by 4-carboxymuconolactone decarboxylase: G8E00_05370.
  3-Hydroxypimeloyl-CoA => 3-Oxopimeloyl-CoA. 3-Hydroxypimeloyl-CoA + NAD+ <=> 3-Oxopimeloyl-CoA + NADH + H+ (R05305, EC 1.1.1.35). Catalysed by 3-hydroxyacyl-CoA dehydrogenase / enoyl-CoA hydratase / 3-hydroxybutyryl-CoA epimerase: G8E00_03630; 3-hydroxyacyl-CoA dehydrogenase / enoyl-CoA hydratase / 3-hydroxybutyryl-CoA epimerase / enoyl-CoA isomerase: fadB (G8E00_14580).
  3-Oxopimeloyl-CoA => Glutaryl-CoA. 3-Oxopimeloyl-CoA + CoA <=> Glutaryl-CoA + Acetyl-CoA (R05586, EC 2.3.1.16). Catalysed by acetyl-CoA acyltransferase: fadA.
  Glutaryl-CoA => Crotonoyl-CoA. Glutaryl-CoA + Electron-transferring flavoprotein <=> Crotonoyl-CoA + Reduced electron-transferring flavoprotein + CO2 (R02488, EC 1.3.8.6). Catalysed by glutaryl-CoA dehydrogenase: G8E00_08980.
  Crotonoyl-CoA => (S)-3-Hydroxybutanoyl-CoA. (S)-3-Hydroxybutanoyl-CoA <=> Crotonoyl-CoA + H2O (R03026, EC 4.2.1.17). Catalysed by enoyl-CoA hydratase: G8E00_07805, G8E00_07690; 3-hydroxyacyl-CoA dehydrogenase / enoyl-CoA hydratase / 3-hydroxybutyryl-CoA epimerase: G8E00_03630; 3-hydroxyacyl-CoA dehydrogenase / enoyl-CoA hydratase / 3-hydroxybutyryl-CoA epimerase / enoyl-CoA isomerase: fadB.
  (S)-3-Hydroxybutanoyl-CoA => Acetoacetyl-CoA. (S)-3-Hydroxybutanoyl-CoA + NADP+ <=> Acetoacetyl-CoA + NADPH + H+ (R01976, EC 1.1.1.157). Catalysed by 3-hydroxybutyryl-CoA dehydrogenase: G8E00_07695.
  Acetoacetyl-CoA => Acetyl-CoA. 2 Acetyl-CoA <=> CoA + Acetoacetyl-CoA (R00238, EC 2.3.1.16, 2.3.1.9). Catalysed by acetyl-CoA C-acetyltransferase: G8E00_03635, G8E00_05375, G8E00_06930, G8E00_13105; acetyl-CoA acyltransferase: fadA.
